Pathway: Benzoate degradation - Croceibacter atlanticus
KEGG pathway cat00362
Organism: Croceibacter atlanticus (Prokaryotes > Bacteria > Bacteroidota > Croceibacter)
The steps and any description are KEGG's general ones. This genome's genes are matched to them by orthology.
Class: Metabolism > Xenobiotics biodegradation and metabolism

Reactions:
- 2-Hydroxymuconate semialdehyde => 2-Hydroxymuconate. 2-Hydroxymuconate semialdehyde + NAD+ + H2O <=> 2-Hydroxymuconate + NADH + H+ (R02762, EC 1.2.1.85). Catalysed by aminomuconate-semialdehyde/2-hydroxymuconate-6-semialdehyde dehydrogenase: CA2559_07430.
- 3-Oxoadipyl-CoA => Succinyl-CoA + Acetyl-CoA. Succinyl-CoA + Acetyl-CoA <=> CoA + 3-Oxoadipyl-CoA (R00829, EC 2.3.1.16, 2.3.1.174). Catalysed by acetyl-CoA acyltransferase: CA2559_06175; 3-oxoadipyl-CoA thiolase: CA2559_05285.
- 3-Hydroxypimeloyl-CoA => 3-Oxopimeloyl-CoA. 3-Hydroxypimeloyl-CoA + NAD+ <=> 3-Oxopimeloyl-CoA + NADH + H+ (R05305, EC 1.1.1.35). Catalysed by 3-hydroxyacyl-CoA dehydrogenase: CA2559_06180.
- 3-Oxopimeloyl-CoA => Glutaryl-CoA. 3-Oxopimeloyl-CoA + CoA <=> Glutaryl-CoA + Acetyl-CoA (R05586, EC 2.3.1.16). Catalysed by acetyl-CoA acyltransferase: CA2559_06175.
- Glutaryl-CoA => Crotonoyl-CoA. Glutaryl-CoA + Electron-transferring flavoprotein <=> Crotonoyl-CoA + Reduced electron-transferring flavoprotein + CO2 (R02488, EC 1.3.8.6). Catalysed by glutaryl-CoA dehydrogenase: CA2559_01490, CA2559_04655.
- (S)-3-Hydroxybutanoyl-CoA => Acetoacetyl-CoA. (S)-3-Hydroxybutanoyl-CoA + NADP+ <=> Acetoacetyl-CoA + NADPH + H+ (R01976, EC 1.1.1.157). Catalysed by 3-hydroxybutyryl-CoA dehydrogenase: CA2559_05300, CA2559_09528.
- Acetoacetyl-CoA => Acetyl-CoA. 2 Acetyl-CoA <=> CoA + Acetoacetyl-CoA (R00238, EC 2.3.1.16, 2.3.1.9). Catalysed by acetyl-CoA C-acetyltransferase: CA2559_11853; acetyl-CoA acyltransferase: CA2559_06175.
